Acylcarnitine 4-hydroxyheptanoylcarnitine (SMP0123349, PW124805)

Organism: Homo sapiens
Category: Metabolite Pathway / Metabolic

Description
4-hydroxyheptanoylcarnitine is an acylcarnitine. The general role of acylcarnitines is to transport acyl-groups, organic acids and fatty acids, from the cytoplasm into the mitochondria so that they can be broken down to produce energy. As part of this process, 4-hydroxyheptanoic acid is first transported into the cell via the long-chain fatty acid transport protein 1 (FATP1). Once inside the cell it undergoes a reaction to form an acyl-CoA derivative called 4-hydroxyheptanoyl-CoA. This reaction is facilitated by the long-chain fatty-acid CoA ligase 1 protein, which adds a CoA moiety to appropriate acyl groups. Many acyl-CoA groups will then further react with other zwitterionic compounds such as carnitine (to form acylcarnitines) and amino acids (to form acyl amides). The carnitine needed to form acylcarnitines inside the cell is transported into the cell by the organic cation/carnitine transporter 2. In forming an acylcarnitine derivative, 4-hydroxyheptanoyl-CoA reacts with L-carnitine to form 4-hydroxyheptanoylcarnitine. This reaction is catalyzed by carnitine O-palmitoyltransferase. This enzyme resides in the mitochondrial outer membrane. While this reaction takes place, the 4-hydroxyheptanoylcarnitine is moved into the mitochondrial intermembrane space. Following the reaction, the newly synthesized acylcarnitine is transported into the mitochondrial matrix by a mitochondrial carnitine/acylcarnitine carrier protein found in the mitochondrial inner membrane. Once in the matrix, 4-hydroxyheptanoylcarnitine can react with the carnitine O-palmitoyltransferase 2 enzyme found in the mitochondrial inner membrane to once again form 4-hydroxyheptanoyl-CoA and L-carnitine. 4-hydroxyheptanoyl-CoA then enters into the mitochondrial beta-oxidation pathway to form aceytl-CoA. Acetyl-CoA can go on to enter the TCA cycle, or it can react with L-carnitine to form L-acetylcarnitine in a reaction catalyzed by Carnitine O-acetyltransferase. This reaction can occur in both directions, and L-acetylcarnitine and CoA can react to form acetyl-CoA and L-carnitine in certain circumstances. Finally, acetyl-CoA in the cytosol can be catalyzed by acetyl-CoA carboxylase 1 to form malonyl-CoA, which inhibits the action of carnitine O-palmitoyltransferase 1, thereby preventing 4-hydroxyheptanoylcarnitine from forming and thereby preventing it from being transported into the mitochondria.

Reactions among these elements
1. Malonyl-CoA => Acetyl-CoA + Carbon dioxide; catalysed by Malonyl-CoA decarboxylase, mitochondrial (MLYCD)
2. Acetyl-CoA + L-Carnitine <=> L-Acetylcarnitine + Coenzyme A; catalysed by Carnitine O-acetyltransferase (CRAT)
3. L-Acetylcarnitine + L-Carnitine => Acetyl-CoA + Coenzyme A; catalysed by Carnitine O-acetyltransferase (CRAT)
4. Acetyl-CoA => Malonyl-CoA; catalysed by Acetyl-CoA carboxylase 1 (ACACA)

Proteins
Carnitine O-palmitoyltransferase 1, liver isoform (CPT1A, P50416); Long-chain fatty acid transport protein 1 (SLC27A1, Q6PCB7); Mitochondrial carnitine/acylcarnitine carrier protein (SLC25A20, O43772); Long-chain-fatty-acid--CoA ligase 1 (ACSL1, P33121); Acetyl-CoA carboxylase 1 (ACACA, Q13085); Malonyl-CoA decarboxylase, mitochondrial (MLYCD, O95822); Carnitine O-palmitoyltransferase 2, mitochondrial (CPT2, P23786); Carnitine O-acetyltransferase (CRAT, P43155); Transporter

Genes in the diagram
SLC22A5

Compounds and other labels in the diagram
Acetyl-CoA; Adenosine monophosphate; Adenosine triphosphate; Biotin; Carbon dioxide; Coenzyme A; Fatty Acids; L-Acetylcarnitine; L-Carnitine; Magnesium; Malonyl-CoA; Manganese; Pyrophosphate

References
PMID 1607358, PMID 8584017, PMID 14702039, PMID 12189492, PMID 7892212